# P2RX7
Organism: Pan troglodytes

Ligands in cell-cell communication lists:
1. BGN: listed by ConnectomeDB2025; inferred from the human pair; PMID 19605353